L-lysine biosynthesis via DAP pathway in Paenimyroides marinum

Class: Amino-acid biosynthesis. Proteins placed by automatic annotation (unreviewed entries).

Sub-pathway: (S)-tetrahydrodipicolinate from L-aspartate
Step 1 of 4: aspartate kinase (EC 2.7.2.4). Genes: SAMN02927937_01900 (A0A1H6LGW6)
  L-aspartate + ATP = 4-phospho-L-aspartate + ADP [RHEA:23776]
Step 1 of 4: aspartate kinase (EC 2.7.2.4); homoserine dehydrogenase (EC 1.1.1.3). Genes: SAMN02927937_02424 (A0A1H6M4W5)
  L-aspartate + ATP = 4-phospho-L-aspartate + ADP [RHEA:23776]
  L-homoserine + NADP(+) = L-aspartate 4-semialdehyde + NADPH + H(+) [RHEA:15761]
  L-homoserine + NAD(+) = L-aspartate 4-semialdehyde + NADH + H(+) [RHEA:15757]
Step 2 of 4: aspartate-semialdehyde dehydrogenase (EC 1.2.1.11). Genes: asd (SAMN02927937_02109, A0A1H6M0I6)
  L-aspartate 4-semialdehyde + phosphate + NADP(+) = 4-phospho-L-aspartate + NADPH + H(+) [RHEA:24284]
Step 3 of 4: 4-hydroxy-tetrahydrodipicolinate synthase (EC 4.3.3.7). Genes: dapA (SAMN02927937_02074, A0A1H6LXB5)
  L-aspartate 4-semialdehyde + pyruvate = (2S,4S)-4-hydroxy-2,3,4,5-tetrahydrodipicolinate + H2O + H(+) [RHEA:34171]
Step 4 of 4: 4-hydroxy-tetrahydrodipicolinate reductase (EC 1.17.1.8). Genes: dapB (SAMN02927937_00939, A0A1H6KC12)
  (S)-2,3,4,5-tetrahydrodipicolinate + NADP(+) + H2O = (2S,4S)-4-hydroxy-2,3,4,5-tetrahydrodipicolinate + NADPH + H(+) [RHEA:35331]
  (S)-2,3,4,5-tetrahydrodipicolinate + NAD(+) + H2O = (2S,4S)-4-hydroxy-2,3,4,5-tetrahydrodipicolinate + NADH + H(+) [RHEA:35323]

Sub-pathway: DL-2,6-diaminopimelate from LL-2,6-diaminopimelate
Step 1 of 1: diaminopimelate epimerase (EC 5.1.1.7). Genes: dapF (SAMN02927937_01495, A0A1H6L6N4)
  (2S,6S)-2,6-diaminopimelate = meso-2,6-diaminopimelate [RHEA:15393]

Sub-pathway: L-lysine from DL-2,6-diaminopimelate
Step 1 of 1: diaminopimelate decarboxylase (EC 4.1.1.20). Genes: lysA (SAMN02927937_01097, A0A1H6KC82)
  meso-2,6-diaminopimelate + H(+) = L-lysine + CO2 [RHEA:15101]
